Pathway: RNA polymerase - Mucilaginibacter xinganensis
KEGG pathway muc03020
Organism: Mucilaginibacter xinganensis (Prokaryotes > Bacteria > Bacteroidota > Mucilaginibacter)
Projected from a reference pathway through KEGG orthologs, so not all of it need apply to this organism.
Class: Genetic Information Processing > Transcription

Genes
- MuYL_4289: DNA-directed RNA polymerase subunit alpha [K03040; EC 2.7.7.6]
- MuYL_1738: DNA-directed RNA polymerase subunit beta [K03043; EC 2.7.7.6]
- MuYL_1739: DNA-directed RNA polymerase subunit beta' [K03046; EC 2.7.7.6]
